Molybdopterin biosynthesis in Nocardia coubleae

Class: Cofactor biosynthesis. Proteins placed by automatic annotation (unreviewed entries).

Member: molybdopterin molybdotransferase (EC 2.10.1.1). Genes: HGA10_13085 (A0A846W4Q7), HGA10_12355 (A0A846W4U8), HGA10_21575 (A0A846W9X7), HGA10_28715 (A0A846WES2)
  adenylyl-molybdopterin + molybdate = Mo-molybdopterin + AMP + H(+) [RHEA:35047]
Member: GTP 3',8-cyclase (EC 4.1.99.22). Genes: moaA (HGA10_12350, A0A846W5V7)
  GTP + AH2 + S-adenosyl-L-methionine = (8S)-3',8-cyclo-7,8-dihydroguanosine 5'-triphosphate + 5'-deoxyadenosine + L-methionine + A + H(+) [RHEA:49576]
Member: cyclic pyranopterin monophosphate synthase (EC 4.6.1.17). Genes: moaC (HGA10_12360, A0A846W5U6)
  (8S)-3',8-cyclo-7,8-dihydroguanosine 5'-triphosphate = cyclic pyranopterin phosphate + diphosphate [RHEA:49580]
